Organism: Prunus mume
Source: PlantRegMap
Method: promoter motif matches that lie in conserved elements or pass the FunTFBS conservation filter

Targets with a functional binding site (FunTFBS) (206):
LOC103318576, LOC103318678, LOC103318736, LOC103318737, LOC103318874, LOC103319023, LOC103319058, LOC103319148, LOC103319225, LOC103319311, LOC103319345, LOC103319349, LOC103319424, LOC103319447, LOC103319505, LOC103319540, LOC103319631, LOC103319689, LOC103319864, LOC103320041, LOC103320097, LOC103320141, LOC103320333, LOC103320343, LOC103320344,
LOC103320378, LOC103320399, LOC103320506, LOC103320611, LOC103320711, LOC103320721, LOC103320817, LOC103320846, LOC103320859, LOC103320919, LOC103320932, LOC103320954, LOC103321095, LOC103321096, LOC103321133, LOC103321184, LOC103321310, LOC103321359, LOC103321591, LOC103321616, LOC103322030, LOC103322034, LOC103322046, LOC103322078, LOC103322114,
LOC103322366, LOC103322569, LOC103322573, LOC103322663, LOC103322774, LOC103322800, LOC103323002, LOC103323050, LOC103323218, LOC103323259, LOC103323782, LOC103323948, LOC103323952, LOC103324186, LOC103324670, LOC103324721, LOC103324725, LOC103325093, LOC103325261, LOC103325319, LOC103325642, LOC103325899, LOC103326850, LOC103327260, LOC103327690,
LOC103327737, LOC103327864, LOC103327936, LOC103327940, LOC103328028, LOC103328042, LOC103328158, LOC103328655, LOC103329034, LOC103329393, LOC103329514, LOC103329640, LOC103329852, LOC103330213, LOC103330421, LOC103330592, LOC103330621, LOC103330628, LOC103330658, LOC103330673, LOC103330691, LOC103331310, LOC103331363, LOC103331606, LOC103331806,
LOC103331832, LOC103331857, LOC103331886, LOC103332149, LOC103332296, LOC103332561, LOC103332660, LOC103332699, LOC103332770, LOC103332794, LOC103333049, LOC103333075, LOC103333190, LOC103333305, LOC103333494, LOC103333506, LOC103333507, LOC103333542, LOC103333620, LOC103333930, LOC103333979, LOC103334025, LOC103334071, LOC103334117, LOC103334135,
LOC103334279, LOC103334498, LOC103334790, LOC103334820, LOC103334883, LOC103334955, LOC103334997, LOC103335065, LOC103335330, LOC103335637, LOC103335902, LOC103335962, LOC103336084, LOC103336090, LOC103336270, LOC103336648, LOC103336886, LOC103336888, LOC103337182, LOC103337364, LOC103337453, LOC103337503, LOC103337837, LOC103337986, LOC103338286,
LOC103338380, LOC103338586, LOC103338641, LOC103339168, LOC103339259, LOC103339324, LOC103339391, LOC103339683, LOC103339790, LOC103339882, LOC103339965, LOC103339966, LOC103339995, LOC103340135, LOC103340336, LOC103340551, LOC103340817, LOC103340820, LOC103340826, LOC103340856, LOC103341319, LOC103341763, LOC103341764, LOC103341825, LOC103341984,
LOC103342228, LOC103342311, LOC103342563, LOC103342838, LOC103342933, LOC103342938, LOC103342976, LOC103343122, LOC103343171, LOC103343979, LOC103344035, LOC103344531, LOC103344568, LOC103344631, LOC103344644, LOC103344716, LOC107880104, LOC107880237, LOC107880243, LOC107880430, LOC107880959, LOC107881154, LOC107881156, LOC107881256, LOC107881573,
LOC107881578, LOC107881580, LOC107881675, LOC107881744, TRNAK-CUU, TRNAR-CCU

Targets with a motif in a conserved element (285):
KNAT6, LOC103318585, LOC103318762, LOC103318810, LOC103318851, LOC103318963, LOC103319031, LOC103319559, LOC103319634, LOC103319657, LOC103319659, LOC103319844, LOC103319851, LOC103319887, LOC103320087, LOC103320108, LOC103320201, LOC103320254, LOC103320541, LOC103320586, LOC103320864, LOC103320881, LOC103320952, LOC103320989, LOC103321169,
LOC103321401, LOC103321412, LOC103321517, LOC103321715, LOC103321720, LOC103321849, LOC103321850, LOC103322031, LOC103322089, LOC103322190, LOC103322286, LOC103322620, LOC103322876, LOC103322887, LOC103322908, LOC103323193, LOC103323262, LOC103323282, LOC103323608, LOC103323859, LOC103323956, LOC103323976, LOC103324011, LOC103324470, LOC103324672,
LOC103324689, LOC103324739, LOC103324800, LOC103324862, LOC103324951, LOC103324953, LOC103325044, LOC103325070, LOC103325252, LOC103325439, LOC103325448, LOC103325543, LOC103325563, LOC103325845, LOC103325946, LOC103326196, LOC103326249, LOC103326281, LOC103326349, LOC103326471, LOC103326525, LOC103326532, LOC103326599, LOC103326683, LOC103326731,
LOC103326879, LOC103326957, LOC103327250, LOC103327267, LOC103327476, LOC103327545, LOC103327692, LOC103327702, LOC103327921, LOC103328100, LOC103328159, LOC103328407, LOC103328803, LOC103328960, LOC103329250, LOC103329276, LOC103329302, LOC103329305, LOC103329329, LOC103329330, LOC103329351, LOC103329425, LOC103329657, LOC103329777, LOC103329892,
LOC103330085, LOC103330092, LOC103330165, LOC103330179, LOC103330221, LOC103330359, LOC103330396, LOC103330412, LOC103330542, LOC103330549, LOC103330556, LOC103330585, LOC103330782, LOC103330823, LOC103330849, LOC103330854, LOC103331030, LOC103331107, LOC103331205, LOC103331219, LOC103331313, LOC103331341, LOC103331365, LOC103331547, LOC103331571,
LOC103331682, LOC103331684, LOC103331701, LOC103331791, LOC103331876, LOC103332329, LOC103332394, LOC103332405, LOC103332521, LOC103332744, LOC103332751, LOC103332795, LOC103333054, LOC103333084, LOC103333308, LOC103333331, LOC103333353, LOC103333456, LOC103333616, LOC103333632, LOC103333634, LOC103333699, LOC103333745, LOC103333819, LOC103333864,
LOC103333895, LOC103333897, LOC103333915, LOC103333964, LOC103333966, LOC103333967, LOC103334018, LOC103334019, LOC103334131, LOC103334306, LOC103334428, LOC103334483, LOC103334491, LOC103334622, LOC103334776, LOC103334802, LOC103334842, LOC103334872, LOC103335039, LOC103335189, LOC103335367, LOC103335505, LOC103335549, LOC103335662, LOC103335805,
LOC103336058, LOC103336111, LOC103336266, LOC103336271, LOC103336445, LOC103336597, LOC103336630, LOC103336658, LOC103336848, LOC103337355, LOC103337391, LOC103337475, LOC103337667, LOC103337696, LOC103337836, LOC103337886, LOC103337900, LOC103338050, LOC103338058, LOC103338059, LOC103338112, LOC103338118, LOC103338320, LOC103338381, LOC103338421,
LOC103338425, LOC103338470, LOC103338471, LOC103338473, LOC103338474, LOC103338587, LOC103338597, LOC103338690, LOC103338697, LOC103338752, LOC103338850, LOC103338864, LOC103338875, LOC103338876, LOC103338884, LOC103339007, LOC103339079, LOC103339376, LOC103339657, LOC103339662, LOC103339664, LOC103339672, LOC103339974, LOC103339989, LOC103340008,
LOC103340133, LOC103340156, LOC103340192, LOC103340243, LOC103340270, LOC103340354, LOC103340524, LOC103340536, LOC103340786, LOC103340843, LOC103340844, LOC103340889, LOC103341269, LOC103341290, LOC103341291, LOC103341533, LOC103341641, LOC103342333, LOC103342365, LOC103342385, LOC103342426, LOC103342463, LOC103342512, LOC103342529, LOC103342606,
LOC103342678, LOC103342703, LOC103342715, LOC103342717, LOC103342773, LOC103342854, LOC103342968, LOC103343069, LOC103343181, LOC103343278, LOC103343491, LOC103343594, LOC103343933, LOC103343934, LOC103343950, LOC103343958, LOC103343995, LOC103344038, LOC103344349, LOC103344492, LOC103344585, LOC103344594, LOC103344648, LOC103344678, LOC107880441,
LOC107880480, LOC107880547, LOC107880725, LOC107880806, LOC107881811, TRNAE-CUC, TRNAG-GCC, TRNAH-GUG, TRNAV-AAC, TRNAW-CCA

Regulon: LOC103341646 targets
Product: ethylene-responsive transcription factor ERF118-like
